AGORA2 Enterococcus saccharolyticus 30 1: Thiamine metabolism
Organism: Enterococcus saccharolyticus 30 1
7 reactions and 14 genes.

- Adenylyl-[ThiS protein] + S-sulfanylcysteine-[IscS protein] + NADPH <=> AMP + HS-[IscS protein] + NADP+ + Thiocarboxy-[ThiS protein] in the cytosol. tRNA uracil 4-sulfurtransferase, encoded by 742813.4.1476_15.peg.
- ATP + L-cysteine + 1-deoxy-D-xylulose 5-phosphate + L-tyrosine => 4-Hydroxy-benzyl alcohol + 4-Methyl-5-(2-phosphoethyl)-thiazole + L-alanine + AMP + CO2 + H2O + H+ + Diphosphate in the cytosol. thiazole phosphate synthesis, encoded by unknown genes and (WP_003128305.1 or HMPREF9478_RS07045 or WP_003128155.1 or HMPREF9478_RS01855 or WP_003128156.1) and unknown gene.
- ATP + Thiamin => AMP + H+ + Thiamine diphosphate in the cytosol. Thiamin Pyrophosphokinase (Ec 2.7.6.2), encoded by HMPREF9478_RS00045.
- H2O + Thiamin => 4-Amino-5-hydroxymethyl-2-methylpyrimidine + 4-Methyl-5-(2-hydroxyethyl)-thiazole + H+ in the cytosol. thiaminase (EC 3.5.99.2), encoded by HMPREF9478_RS01000 or WP_003127396.1 or HMPREF9478_RS07270.
- 4-Amino-5-hydroxymethyl-2-methylpyrimidine + ATP => 4-Amino-2-methyl-5-phosphomethylpyrimidine + ADP + H+ in the cytosol. hydroxymethylpyrimidine kinase (ATP) (EC 2.7.1.49), encoded by HMPREF9478_RS08470.
- 4-Amino-2-methyl-5-phosphomethylpyrimidine + ATP => 2-Methyl-4-amino-5-hydroxymethylpyrimidine diphosphate + ADP in the cytosol. phosphomethylpyrimidine kinase (EC 2.7.4.7), encoded by 742813.4.240_18.peg.
- ATP + Thiamin monophosphate => ADP + Thiamine diphosphate in the cytosol. thiamine-phosphate kinase (EC 2.7.4.16), encoded by HMPREF9478_RS12110 or WP_003128637.1.